A KEGG organism pathway
Organism: Thermomicrobium roseum (Prokaryotes > Bacteria > Thermomicrobiota > Thermomicrobium)
Projected from a reference pathway through KEGG orthologs, so not all of it need apply to this organism.
Only part of this genome's gene assignments is listed here.

Reaction sequence 1 (genes listed for only part of it)
1. Acetyl-CoA + Oxaloacetate <=> Citrate. Citrate + CoA <=> Acetyl-CoA + H2O + Oxaloacetate (R00351, EC 2.3.3.1). Catalysed by citrate synthase: citZ (trd_A0503).
2. Citrate <=> cis-Aconitate. Citrate <=> cis-Aconitate + H2O (R01325, EC 4.2.1.3). Catalysed by aconitate hydratase A / 2-methylisocitrate dehydratase: acnA (trd_A0562).
3. cis-Aconitate <=> Isocitrate. Isocitrate <=> cis-Aconitate + H2O (R01900, EC 4.2.1.3). Catalysed by aconitate hydratase A / 2-methylisocitrate dehydratase: acnA.
4. Isocitrate => Glyoxylate. Isocitrate <=> Succinate + Glyoxylate (R00479, EC 4.1.3.1). Catalysed by isocitrate/methylisocitrate lyase: trd_0496.
5. Acetyl-CoA + Glyoxylate => (S)-Malate. (S)-Malate + CoA <=> Acetyl-CoA + H2O + Glyoxylate (R00472, EC 2.3.3.9). Catalysed by malate synthase: aceB (trd_0495). Alternatively: L-Malyl-CoA <=> Acetyl-CoA + Glyoxylate (R00473, EC 4.1.3.24). Catalysed by malyl-CoA/(S)-citramalyl-CoA lyase: trd_0455. Then: L-Malyl-CoA + H2O <=> (S)-Malate + CoA (R10612).
6. (S)-Malate <=> Oxaloacetate. (S)-Malate + NAD+ <=> Oxaloacetate + NADH + H+ (R00342, EC 1.1.1.37). Catalysed by malate dehydrogenase: mdh (trd_0921).

Reaction sequence 2 (genes listed for only part of it)
1. Propanoyl-CoA => (S)-Methylmalonyl-CoA. Reaction R01859.
2. (S)-Methylmalonyl-CoA => (R)-Methylmalonyl-CoA. (R)-Methylmalonyl-CoA <=> (S)-Methylmalonyl-CoA (R02765, EC 5.1.99.1). Catalysed by methylmalonyl-CoA/ethylmalonyl-CoA epimerase: trd_1923.
3. (R)-Methylmalonyl-CoA <=> Succinyl-CoA (R00833, EC 5.4.99.2). Catalysed by methylmalonyl-CoA mutase, N-terminal domain: trd_1560; methylmalonyl-CoA mutase, C-terminal domain: trd_0804.

Further reactions
- Acetyl-CoA => Acetoacetyl-CoA. 2 Acetyl-CoA <=> CoA + Acetoacetyl-CoA (R00238, EC 2.3.1.9). Catalysed by acetyl-CoA C-acetyltransferase: trd_0712.
- (2S)-Ethylmalonyl-CoA <=> (2R)-Ethylmalonyl-CoA (R09979, EC 5.1.99.1). Catalysed by methylmalonyl-CoA/ethylmalonyl-CoA epimerase: trd_1923.
- L-erythro-3-Methylmalyl-CoA => Propanoyl-CoA + Glyoxylate. Propanoyl-CoA + Glyoxylate <=> L-erythro-3-Methylmalyl-CoA (R00934, EC 4.1.3.24). Catalysed by malyl-CoA/(S)-citramalyl-CoA lyase: trd_0455.
- Glycolate + Oxygen <=> Glyoxylate + Hydrogen peroxide (R00475, EC 1.1.3.15). Catalysed by glycolate dehydrogenase FAD-linked subunit: trd_0260; glycolate dehydrogenase FAD-binding subunit: trd_0261; glycolate dehydrogenase iron-sulfur subunit: trd_0262.
- Glycine => L-Serine. 5,10-Methylenetetrahydrofolate + Glycine + H2O <=> Tetrahydrofolate + L-Serine (R00945, EC 2.1.2.1). Catalysed by glycine hydroxymethyltransferase: glyA (trd_0755).
- Hydroxypyruvate => D-Glycerate. D-Glycerate + NAD+ <=> Hydroxypyruvate + NADH + H+ (R01388, EC 1.1.1.26). Catalysed by glyoxylate reductase: trd_0796.
- Glycine => Ammonia. Glycine + Tetrahydrofolate + NAD+ <=> 5,10-Methylenetetrahydrofolate + Ammonia + CO2 + NADH + H+ (R01221, EC 1.4.1.27). Catalysed by glycine cleavage system P protein (glycine dehydrogenase) subunit 1: trd_0753; glycine cleavage system P protein (glycine dehydrogenase) subunit 2: trd_0164; dihydrolipoyl dehydrogenase: lpdA (trd_A0486); glycine cleavage system T protein (aminomethyltransferase): gcvT (trd_0751); glycine cleavage system H protein: trd_0144.
- Formate <=> CO2. Formate + NAD+ <=> H+ + CO2 + NADH (R00519, EC 1.17.1.9). Catalysed by formate dehydrogenase major subunit: trd_1471, trd_1974, trd_A0056; formate dehydrogenase iron-sulfur subunit: trd_A0058.
- Glycolate => Glyoxylate. Glycolate + Acceptor <=> Glyoxylate + Reduced acceptor (R00476, EC 1.1.99.14). Catalysed by glycolate dehydrogenase FAD-linked subunit: trd_0260; glycolate dehydrogenase FAD-binding subunit: trd_0261; glycolate dehydrogenase iron-sulfur subunit: trd_0262.
- Glycolate <=> Glyoxylate. Glycolate + NAD+ <=> Glyoxylate + NADH + H+ (R00717, EC 1.1.1.26). Catalysed by glyoxylate reductase: trd_0796.
- L-Glutamate => L-Glutamine. ATP + L-Glutamate + Ammonia <=> ADP + Orthophosphate + L-Glutamine (R00253, EC 6.3.1.2). Catalysed by glutamine synthetase: glnA (trd_1557), glnA (trd_1558), trd_A0430, trd_A0665.
- L-Glutamine + 2-Oxoglutarate => L-Glutamate. 2 L-Glutamate + 2 Oxidized ferredoxin <=> L-Glutamine + 2-Oxoglutarate + 2 Reduced ferredoxin + 2 H+ (R00021, EC 1.4.7.1). Catalysed by glutamate synthase (ferredoxin): trd_1105.
- D-Glycerate <=> 2-Hydroxy-3-oxopropanoate. D-Glycerate + NAD+ <=> 2-Hydroxy-3-oxopropanoate + NADH + H+ (R01745, EC 1.1.1.60). Catalysed by 2-hydroxy-3-oxopropionate reductase: trd_A0460.
- D-Glycerate <=> 2-Hydroxy-3-oxopropanoate. D-Glycerate + NADP+ <=> 2-Hydroxy-3-oxopropanoate + NADPH + H+ (R01747, EC 1.1.1.60). Catalysed by 2-hydroxy-3-oxopropionate reductase: trd_A0460.
- D-Glycerate => 2-Phospho-D-glycerate. D-Glycerate + ATP <=> 2-Phospho-D-glycerate + ADP (R08572, EC 2.7.1.165). Catalysed by glycerate 2-kinase: trd_1031.
- Acetate => Acetyl-CoA. ATP + Acetate + CoA <=> AMP + Diphosphate + Acetyl-CoA (R00235, EC 6.2.1.1). Catalysed by acetyl-CoA synthetase: acsA (trd_0711), trd_1117, trd_1139.
- 4-Hydroxy-2-oxoglutarate <=> Pyruvate + Glyoxylate (R00470, EC 4.1.3.42). Catalysed by 2-dehydro-3-deoxyphosphogluconate aldolase / (4S)-4-hydroxy-2-oxoglutarate aldolase: trd_0197.
- N-Formylderivatives => Formate. Formamide + H2O <=> Formate + Ammonia (R00524, EC 3.5.1.49). Catalysed by formamidase: trd_A0546.
- meso-Tartaric acid <=> 2-Hydroxy-3-oxosuccinate. meso-Tartaric acid + NAD+ <=> 2-Hydroxy-3-oxosuccinate + NADH + H+ (R02545, EC 1.1.1.93). Catalysed by tartrate dehydrogenase/decarboxylase / D-malate dehydrogenase: trd_1342.
- (R,R)-Tartaric acid <=> 2-Hydroxy-3-oxosuccinate. (R,R)-Tartaric acid + NAD+ <=> 2-Hydroxy-3-oxosuccinate + NADH + H+ (R06180, EC 1.1.1.93). Catalysed by tartrate dehydrogenase/decarboxylase / D-malate dehydrogenase: trd_1342.

This pathway is Glyoxylate and dicarboxylate metabolism - Thermomicrobium roseum.
KEGG pathway tro00630
Class: Metabolism > Carbohydrate metabolism

Modules complete in this genome
- Glyoxylate cycle (M00012)
- Glycine cleavage system (M00621)
